glycine cleavage

Organism: Zea mays Ms71
Source: MaizeGDB_E2P2_Ms71 E2P2 pathway table (computationally predicted pathway/genome database)

Identifier: GLYCLEAV-PWY
Synonyms: glycine cleavage system; glycine decarboxylase complex; gcv system; glycine cleavage complex
Pathway class: Glycine Degradation
Evidence in the reference record: experimental

Summary (from the reference record of this pathway):
General Background 2-oxo acid dehydrogenase complexes convert 2-oxo acids to the corresponding acyl-CoA derivatives and produce NADH and CO2 in an irreversible reaction. Five members of this family are known at present, including the pyruvate dehydrogenase complex (PDHC), the 2-oxoglutarate dehydrogenase complex (OGDHC), the branched-chain α-keto acid dehydrogenase complex (BCDHC), the glycine cleavage complex (GDHC - this pathway), and the acetoin dehydrogenase complex (ADHC). They all function at strategic points in (usually aerobic) catabolic pathways and are subject to stringent control [PMID 9655933]. With the exception of GDHC, the 2-oxo acid dehydrogenase complexes share a common structure. They consist of three main components, namely a 2-oxo acid dehydrogenase (E1), a dihydrolipoamide acyltransferase (E2), and dihydrolipoamide dehydrogenase (E3). In Gram-positive bacteria and mitochondria, the E1 component is a heterodimer composed of two subunits, while in Gram-negative bacteria it is made of a single type of subunit. In all cases described so far, many copies of each subunit assemble to form the full complex. For example, the Escherichia coli K-12 pyruvate dehydrogenase comprises 24, 24, and 12 units of the E1, E2, and E3 components, respectively. The core of the complex is made of either 24 (Gram-negative bacteria) or 60 (mitochondria) E2 units, which contain the lipoyl active site in the form of lipoyllysine, as well as binding sites for the other two subunits. E1, which contains a thiamine diphosphate cofactor, catalyzes the binding of the 2-oxo acid to the lipoyl group of E2, which then transfers an acyl group (the nature of the acyl group depends on the particular enzyme) to coenzyme A, forming an acyl-CoA. During this transfer, the lipoyl group is reduced to dihydrolipoyl. E3 then transfers the protons to NAD, forming NADH and restoring the dihydrolipoyllysine group back to lipoyllysine. Cryoelectron microscopy of PDHC from Geobacillus stearothermophilus [PMID 12411477] and ox kidney [PMID 11752427] has revealed that the E2 inner core is surrounded by an outer shell of E1 and E3 components, with the lipoyl domains confined to the annular space between them where they must make successive journeys between the three types of active sites (E1-E3), which are physically far apart [PMID 12795594]. About This Pathway In eukaryotes the mitochondrial glycine cleavage complex (glycine decarboxylase complex) is a loosely-associated multienzyme complex that catalyzes the oxidative cleavage of glycine to carbon dioxide, ammonia, and a methylene group, in a multistep reaction (in [PMID 15791207]). The methylene group, carried by 5,10-methylenetetrahydropteroyl mono-L-glutamate, enters cellular one-carbon metabolism. In mammals, it is the primary pathway for glycine catabolism [PMID 6402507]. The glycine cleavage complex is composed of four different proteins: the P-protein (EC 1.4.4.2, glycine dehydrogenase (aminomethyl-transferring)); the T-protein (EC 2.1.2.10, aminomethyltransferase); the L-protein (EC 1.8.1.4, dihydrolipoyl dehydrogenase); and the H-protein (lipoyl-carrier protein, a non-enzyme that contains a lipoyl group that interacts successively with the three other components of the complex during the enzymatic reactions. The L-protein (also known as the E3 component) also participates in the pyruvate decarboxylation to acetyl CoA, the 2-oxoglutarate decarboxylation to succinyl-CoA, and the 2-oxoisovalerate decarboxylation to isobutanoyl-CoA multienzyme systems. In plants, this complex is known as the glycine decarboxylase complex and functions in photorespiration. Its components from the mitochondria of Pisum sativum (pea) leaf have been extensively studied [PMID 3080433] and reviewed in [PMID 11286922]. In vertebrates, the components of the glycine cleavage complex from Gallus gallus (chicken) have been well studied [PMID 1993704, 1526969, 1993703]. The glycine cleavage complex is also present in bacteria as shown here for the Escherichia coli glycine cleavage system [PMID 11495998]. In addition, components of the glycine cleavage complex have been characterized in archaea including the T-protein from Pyrococcus horikoshii [PMID 15272174] and the L-protein from halophilic archaebacteria [PMID 6426463, 8655478] (although the role of the L-protein in glycine metabolism in halophiles is unclear [PMID 8655478]). In yeast, studies have been done on the regulation of genes encoding components of the glycine cleavage complex [PMID 12702322]. In humans, non-ketotic hyperglycinemia results from deficiency-causing mutations in the genes encoding P-protein, or T-protein. This autosomal recessively inherited disorder results in accumulation of large amounts of glycine in body fluids such as plasma and cerebrospinal fluid, causing severe neurological symptoms [PMID 16450403] and in [PMID 16051266]. Mutations in gene DLD that encodes L-protein can result in lipoamide dehydrogenase deficiency, a disease with multiple physiological symptoms and significant morbidity [PMID 9934985]. Crystal structures of the components of the glycine cleavage complex have been determined from plant, animal, and bacterial sources. References include: P-protein [PMID 15791207], T-protein [PMID 15272174, 16051266], L-protein [PMID 10806386], and H-protein [PMID 10806386]. The reactions of the glycine cleavage complex are reversible, and also provide a route for glycine biosynthesis (see MetaCyc pathway glycine biosynthesis II).

Reactions in order:
1. glycine + a [glycine-cleavage complex H protein] N6-[(R)-lipoyl]-L-lysine + H+ <=> a [glycine-cleavage complex H protein] N6-aminomethyldihydrolipoyl-L-lysine + CO2 (EC 1.4.4.2; GCVP-RXN)
   enzyme: glycine dehydrogenase (aminomethyl-transferring), encoded by Zm00035ab422030
   follows step 3
2. a [glycine-cleavage complex H protein] N6-aminomethyldihydrolipoyl-L-lysine + a tetrahydrofolate <=> a [glycine-cleavage complex H protein] N6-dihydrolipoyl-L-lysine + a 5,10-methylenetetrahydrofolate + ammonium (EC 2.1.2.10; GCVT-RXN)
   enzyme: aminomethyltransferase, encoded by Zm00035ab071990
3. a [glycine-cleavage complex H protein] N6-dihydrolipoyl-L-lysine + NAD+ <=> a [glycine-cleavage complex H protein] N6-[(R)-lipoyl]-L-lysine + NADH + H+ (EC 1.8.1.4; RXN-8629)
   enzyme: dihydrolipoyl dehydrogenase, encoded by Zm00035ab134940, Zm00035ab293270, Zm00035ab353460, Zm00035ab353840, Zm00035ab358730

Genes (7): Zm00035ab422030, Zm00035ab071990, Zm00035ab134940, Zm00035ab293270, Zm00035ab353460, Zm00035ab353840, Zm00035ab358730
